Organism: Malus domestica
Source: MapMan bin assignment (PLAZA 5.0)

Genes assigned to this bin (2):
- MD15G1233300
- MD02G1119300

MapMan bin: Vesicle trafficking > post-Golgi trafficking > vesicle tethering > Golgin-mediated tethering > golgin (GRIP)
Identifier: 22.3.4.10.1
Parent bin: Vesicle trafficking > post-Golgi trafficking > vesicle tethering > Golgin-mediated tethering
